D-alanine biosynthesis in [Clostridium] methylpentosum DSM 5476

Class: Amino-acid biosynthesis. Proteins placed by automatic annotation (unreviewed entries).

Sub-pathway: D-alanine from L-alanine
Step 1 of 1: alanine racemase (EC 5.1.1.1). Genes: alr (CLOSTMETH_00578, C0E9S7)
  L-alanine = D-alanine [RHEA:20249]
